Organism: Vaccinium macrocarpon
Source: MapMan bin assignment (PLAZA 5.0)

Genes assigned to this bin (2):
- vmacro19434
- vmacro17616

MapMan bin: Photosynthesis > photophosphorylation > photosystem II > photosynthetic acclimation > thylakoid grana stacking > regulatory factor (RIQ)
Identifier: 1.1.1.5.4.1
Parent bin: Photosynthesis > photophosphorylation > photosystem II > photosynthetic acclimation > thylakoid grana stacking
